A KEGG organism pathway
Organism: Staphylococcus casei (Prokaryotes > Bacteria > Bacilli > Staphylococcus)
Projected from a reference pathway through KEGG orthologs, so not all of it need apply to this organism.

Reactions
beta-D-Glucuronoside => D-Glucuronate. H2O + beta-D-Glucuronoside <=> D-Glucuronate + Alcohol (R01478, EC 3.2.1.31). Catalysed by beta-glucuronidase: uidA (QMO72_02300).
Ascorbate => L-Ascorbate 6-phosphate. Protein N(pi)-phospho-L-histidine + Ascorbate <=> Protein histidine + L-Ascorbate 6-phosphate (R07671, EC 2.7.1.194). Catalysed by ascorbate PTS system EIIA or EIIAB component: QMO72_01495; ascorbate PTS system EIIB component: QMO72_01500; ascorbate PTS system EIIC component: QMO72_01505.
L-Ribulose 5-phosphate <=> D-Xylulose 5-phosphate (R05850, EC 5.1.3.4). Catalysed by L-ribulose-5-phosphate 4-epimerase: QMO72_01165.
L-Galactose => L-Galactono-1,4-lactone. L-Galactose + NAD+ <=> L-Galactono-1,4-lactone + NADH + H+ (R07675, EC 1.1.1.122). Catalysed by D-threo-aldose 1-dehydrogenase: QMO72_13490.
D-Glucuronolactone <=> D-Glucarate. D-Glucuronolactone + NAD+ + 2 H2O <=> D-Glucarate + NADH + H+ (R02957, EC 1.2.1.3). Catalysed by aldehyde dehydrogenase (NAD+): QMO72_01035, QMO72_04040.
2,5-Dioxopentanoate <=> 2-Oxoglutarate. 2,5-Dioxopentanoate + NADP+ + H2O <=> 2-Oxoglutarate + NADPH + H+ (R00264, EC 1.2.1.3). Catalysed by aldehyde dehydrogenase (NAD+): QMO72_01035, QMO72_04040.

This pathway is Ascorbate and aldarate metabolism - Staphylococcus casei.
KEGG pathway scaq00053
Class: Metabolism > Carbohydrate metabolism
